A KEGG organism pathway
Organism: Sulfurisphaera javensis (Prokaryotes > Archaea > Thermoproteota > Sulfurisphaera)
The steps and any description are KEGG's general ones. This genome's genes are matched to them by orthology.
Only part of this genome's gene assignments is listed here.

## Reactions
  Tetrahydrofolate <=> 5,10-Methylenetetrahydrofolate. 5,10-Methylenetetrahydrofolate + Glycine + H2O <=> Tetrahydrofolate + L-Serine (R00945, EC 2.1.2.1). Catalysed by glycine hydroxymethyltransferase: SJAV_23150.
  S-Adenosyl-L-homocysteine => L-Homocysteine. S-Adenosyl-L-homocysteine + H2O <=> Adenosine + L-Homocysteine (R00192, EC 3.13.2.1). Catalysed by adenosylhomocysteinase: ahcY (SJAV_13230).
  Tetrahydrofolate <=> 5,10-Methylenetetrahydrofolate. [Protein]-S8-aminomethyldihydrolipoyllysine + Tetrahydrofolate <=> Dihydrolipoylprotein + 5,10-Methylenetetrahydrofolate + Ammonia (R04125, EC 2.1.2.10). Catalysed by glycine cleavage system T protein (aminomethyltransferase): gcvT (SJAV_22040).
  5,10-Methylenetetrahydrofolate <=> Tetrahydrofolate. 5,10-Methylenetetrahydrofolate + dUMP + NADPH + H+ <=> Tetrahydrofolate + dTMP + NADP+ (R06613, EC 2.1.1.148). Catalysed by thymidylate synthase (FAD): thyX (SJAV_05560).
  5,10-Methenyltetrahydrofolate => Folinic acid. Folinic acid <=> 5,10-Methenyltetrahydrofolate + H2O (R02300, EC 2.1.2.10). Catalysed by glycine cleavage system T protein (aminomethyltransferase): gcvT.

## Other genes on the map
  gcvPA (SJAV_22050): glycine cleavage system P protein (glycine dehydrogenase) subunit 1 [K00282; EC 1.4.4.2]
  SJAV_03280: NAD(P)/FAD-dependent oxidoreductase [K00382; EC 1.8.1.4]
  SJAV_17070: dihydrolipoyl dehydrogenase [K00382; EC 1.8.1.4]

The pathway described above: One carbon pool by folate - Sulfurisphaera javensis
KEGG pathway sjv00670
Class: Metabolism > Metabolism of cofactors and vitamins
